Organism: Sistotremastrum niveocremeum HHB9708. Proteins placed by automatic annotation (unreviewed entries).

Member: deoxyhypusine monooxygenase (EC 1.14.99.29). Genes: LIA1 (SISNIDRAFT_452605, A0A164WQ57)
  [eIF5A protein]-deoxyhypusine + AH2 + O2 = [eIF5A protein]-hypusine + A + H2O [RHEA:14101]

Pathway: eIF5A hypusination (protein modification) in Sistotremastrum niveocremeum HHB9708.
